Organism: Lentzea albida. Proteins placed by automatic annotation (unreviewed entries).

Other members. Genes: SAMN04488000_103469 (A0A1H9HB89), SAMN04488000_106215 (A0A1H9LPP0)

Pathway: phospholipid metabolism (lipid metabolism) in Lentzea albida.
